EMBL GEMs Cobetia crustatorum JO1: Lysine metabolism
Organism: Cobetia crustatorum JO1
16 reactions and 8 genes.
The model file names no subsystems; reactions are grouped by the subsystem or pathway that their identifiers have in BiGG, VMH, KEGG or MetaCyc, so a group may be only a fragment of its pathway.

1. Lysine oxygenase, EC 1.13.12.2
   L-Lysine + O2 => CO2 + H+ + H2O + 5-Aminopentanamide  (cytosol)

2. APENTAMAH, EC 3.5.1.30
   H2O + 5-Aminopentanamide => 5-Aminopentanoate + Ammonia  (cytosol)
   Genes: WP_024950991.1

3. 5-aminopentanoate:2-oxoglutarate aminotransferase, EC 2.6.1.48
   2-Oxoglutarate + 5-Aminopentanoate <=> L-Glutamate + 5-Oxopentanoate  (cytosol)
   Genes: WP_024952203.1

4. 2 aminoadipate transaminase, EC 2.6.1.39
   L-Glutamate + 2 Oxoadipate <=> 2-Oxoglutarate + L 2 Aminoadipate  (cytosol)

5. D Lysine2 oxoglutarate aminotransferase
   2-Oxoglutarate + D-Lysine <=> D-Glutamate + 6-Amino-2-oxohexanoate  (cytosol)

6. PPD2CSPp spontaneous cyclization reaction
   6-Amino-2-oxohexanoate <=> H2O + Delta1-Piperideine-2-carboxylate  (cytosol)

7. L PipecolateNADP 2 oxidoreductase, EC 1.5.1.21
   H+ + NADPH + Delta1-Piperideine-2-carboxylate => NADP+ + L-Pipecolate  (cytosol)
   Genes: WP_024950860.1

8. L Pipecolateoxygen 1 6 oxidoreductase, EC 1.5.3.7
   O2 + L-Pipecolate => H+ + Hydrogen peroxide + 2,3,4,5-Tetrahydropyridine-2-carboxylate  (cytosol)

9. AAPSAS, EC 1.2.1.31, 1.4.1.18
   H+ + H2O + 2,3,4,5-Tetrahydropyridine-2-carboxylate <=> L 2 Aminoadipate 6 semialdehyde  (cytosol)

10. L-aminoadipate-semialdehyde dehydrogenase (NADH), EC 1.2.1.31
   H2O + NAD+ + L 2 Aminoadipate 6 semialdehyde => 2 H+ + NADH + L 2 Aminoadipate  (cytosol)

11. Glutarate-semialdehyde:NAD+ oxidoreductase, EC 1.2.1.20
   H2O + NAD+ + 5-Oxopentanoate => 2 H+ + NADH + Glutarate  (cytosol)
   Genes: WP_024950926.1 or WP_024952115.1 or WP_051510632.1

12. Glutaryl-CoA synthetase, EC 6.2.1.6
   ATP + CoA + Glutarate => ADP + Phosphate + Glutaryl-CoA  (cytosol)

13. Glutaryl-CoA dehydrogenase (citosol), EC 1.3.99.7
   FAD + H+ + Glutaryl-CoA => Crotonoyl-CoA + CO2 + FADH2  (cytosol)

14. Lysine racemase, EC 5.1.1.9
   L-Lysine <=> D-Lysine  (cytosol)

15. 2 Oxoadipatelipoamde 2 oxidoreductase decarboxylating and acceptor succinylating, EC 1.2.4.2
   H+ + 2 Oxoadipate + Lipoamide => CO2 + S-Glutaryldihydrolipoamide  (cytosol)
   Genes: WP_024952441.1

16. Glutaryl CoAdihydrolipoamide S succinyltransferase, EC 2.3.1.61
   CoA + S-Glutaryldihydrolipoamide => Dihydrolipoamide + Glutaryl-CoA  (cytosol)
   Genes: WP_024952442.1

Genes: WP_024950860.1, WP_024950991.1, WP_024952203.1, WP_024952442.1, WP_024952441.1, WP_024950926.1, WP_024952115.1, WP_051510632.1